Warburg effect modulated by deubiquitinating enzymes and their substrates
Sus scrofa pathway, WikiPathways WP5216
This pathway was inferred from Homo sapiens pathway WP5216.gpml (WP5216_r126981) with a 98.0% conversion rate.
Classified as: glycolysis pathway; cancer

Even in the presence of oxygen, cancer cells convert glucose to lactate as their main source for energy production, instead of using the citric acid cycle and oxidative phosphorylation. This process is called the Warburg effect. This pathway shows the effects deubiquitinating enzymes (DUBs) and their substrates have. DUBs free proteins of their ubiquitin chain, so that the proteins can resume their function in the cells rather than be degraded by the ubiquitin-proteasome system (UPS). 
The deubiquitination of VHL via OTUD6B (part of a DUB subfamily) represses HIF-1α, whereas the direct deubiquitination of HIF-1a via DUBs leads to the increased expression of GLUT1 and VEGF. The transcription factor c-Myc helps regulate gene expression involved in the glucose metabolism (e.g., GLUT1, HK2, LDHA) and is stabilised by ubiquitin-specific proteases.  The PI3K/Akt pathway is also upregulated by deubiquitination of VEGF and Akt. This entails cell growth and apoptosis regulation, as well as promoted glucose transport to cancer cells and activating mTor, which improves glycolysis.
It is shown in this pathway, how deubiquitinating enzymes play an important role in stabilizing different proteins, acting as oncoproteins and tumor suppressors equally.
This pathway is based on figure 3 featured in “Regulation of Cancer Metabolism by Deubiquitinating Enzymes: The Warburg Effect” by So-Hee Kim and Kwang-Hyun Baek.

Steps of the pathway:
- (OTUB2, OTUD7B, OTUD6B, USP19) modifies HIF1A (deubiquitination)
- HIF1A -> GLUT1
- (OTUB2, USP19, USP37) modifies GLUT1 (deubiquitination)
- USP37 is linked to OTUB2
- USP19 modifies VEGFA (deubiquitination)
- VEGFA binds KDR
- KDR -> PIK3CA
- PIK3CA -> AKT1
- AKT1 -> GLUT1
- AKT1 -> HK2
- AKT1 -| FOXO1
- AKT1 -> MTOR
- MTOR -> HIF1A
- OTUD6B modifies VHL (deubiquitination)
- VHL -| HIF1A
- Glucose -> Glucose (catalysed by GLUT1)
- Glucose -> G6P (catalysed by HK2)
- G6P -> Glucose (catalysed by G6PC1)
- G6P -> F6P
- F6P -> F1,6BP
- F1,6BP -> F6P (catalysed by FBP1)
- F1,6BP -> GA3P
- GA3P -> 1,3-BPG
- 1,3-BPG -> 3PG (catalysed by PGK1 {Ac})
- 3PG -> 2PG (catalysed by PGAM1)
- 2PG -> PEP
- PEP -> Pyruvate [mitochondria]
- PEP -> Pyruvate
- Pyruvate -> Lactate (catalysed by LDHA)
- (USP28, USP37, OTUB2) modifies MYC
- MYC drives transcription or translation of GLUT1
- MYC drives transcription or translation of HK2
- USP7 modifies G6PC1 (deubiquitination)
- USP7 modifies FOXO1 (deubiquitination)
- FOXO1 -> G6PC1
- OTUB2 modifies AKT1 (deubiquitination)
- OTUB2 modifies HK2 (deubiquitination)
- OTUB2 modifies MTOR (deubiquitination)
- USP44 modifies FBP1 (deubiquitination)
- USP7 modifies SIRT7 (deubiquitination)
- OTUB2 [nucleus] modifies U2AF2 [nucleus] (deubiquitination)
- U2AF2 [nucleus] -| PGK1 {Ac}
- PGK1 {Ac} modifies PGK1 (catalysed by SIRT7)
- OTUB2 modifies PGK1 {Ac} (deubiquitination)
- OTUB2 modifies PGAM1 (deubiquitination)
- (OTUB2, OTUD7B, OTUD6B, USP19) modifies HIF1A (deubiqitination)
- HIF1A drives transcription or translation of LDHA
- (USP28, USP37, OTUB2) modifies MYC (deubiquitination)
- MYC drives transcription or translation of LDHA
- USP37 modifies LDHA (deubiquitination)

Gene products (25): SIRT7, OTUB2, FOXO1, AKT1, HK2, USP7, OTUD6B, MYC, PGK1, LDHA, USP28, VHL, FBP1, PIK3CA, PGAM1, USP44, OTUD7B, MTOR, HIF1A, USP19, G6PC1, U2AF2, VEGFA, USP37, KDR

Small molecules: F1,6BP, GA3P, 1,3-BPG, 3PG, Pyruvate, Lactate, Glucose, PEP, G6P, F6P, 2PG

Literature for components:
- PIK3CA: PMID 30742905
- PEP: PMID 21591214
- VEGFA: PMID 23216836
References:
- Claesson-Welsh L et al. (2013) VEGFA and tumour angiogenesis. J Intern Med. PMID 23216836
- Behrman EJ et al. (2008) Phosphoenolpyruvate: An end to hand-waving. Biochem Mol Biol Educ. PMID 21591214
- So-Hee Kim:
Kwang-hyun Baek (2021) Regulation of Cancer Metabolism by Deubiquitinating Enzymes: The Warburg Effect https://doi.org/10.3390/IJMS22126173. DOI 10.3390/IJMS22126173
- Arafeh R et al. (2019) PIK3CA in cancer: The past 30 years. Semin Cancer Biol. PMID 30742905